EMBL GEMs Curvibacter lanceolatus ATCC 14669: Reactions with no subsystem
Organism: Curvibacter lanceolatus ATCC 14669
23 reactions and 18 genes.

1. Alcohol dehydrogenase (propanol), EC 1.1.1.202
   NAD+ + 1-Propanol <=> H+ + NADH + Propanal  (cytosol)
   Genes: WP_019575493.1

2. Arsenate reductase (thioredoxin), EC 1.20.4.4
   Arsenate + Reduced thioredoxin => Arsenite + H2O + Oxidized thioredoxin  (cytosol)
   Genes: WP_019572268.1

3. CYSS2, EC 2.5.1.47
   O-Acetyl-L-serine + Thiosulfate => Acetate + S-Sulfo-L-cysteine  (cytosol)
   Genes: WP_031256856.1

4. SCYSSL
   2 Reduced glutathione + S-Sulfo-L-cysteine <=> L-Cysteine + Oxidized glutathione + H+ + Sulfite  (cytosol)

5. Cysteine lyase (nadph)
   L-Cysteine + H+ + NADPH => L-Alanine + Hydrogen sulfide + NADP+  (cytosol)
   Genes: WP_019572851.1

6. Biomass reaction
   0.000215957 10-Formyltetrahydrofolate + 0.497466 L-Alanine + 0.000215957 S-Adenosyl-L-methionine + 0.286451 L-Arginine + 0.233442 L-Asparagine + 0.233442 L-Aspartate + 52.4155 ATP + 0.00504062 Calcium + 0.00504062 Chloride + 0.000557809 CoA + 9.68419e-05 Co2+ + 0.129292 CTP + 0.000686609 Cu2+ + 0.0886878 L-Cysteine + 0.0253397 DATP + 0.0261638 DCTP + 0.0261638 DGTP + 0.0253397 DTTP + 0.000215957 FAD + 0.00650293 Fe2+ + 0.00756142 Fe3+ + 0.254849 L-Glutamine + 0.254849 L-Glutamate + 0.59329 Glycine + 0.208303 GTP + 47.0666 H2O + 0.0917461 L-Histidine + 0.281354 L-Isoleucine + 0.189029 Potassium + 0.436303 L-Leucine + 0.332324 L-Lysine + 0.148832 L-Methionine + 0.00840103 Magnesium + 0.000215957 5,10-Methylenetetrahydrofolate + 0.000669178 Mn2+ + 9.68419e-05 Menaquinol 8 + 0.00177318 NAD+ + 0.000432883 NADP+ + 0.179414 L-Phenylalanine + 0.214074 L-Proline + 0.000215957 Pyridoxal 5'-phosphate + 0.000215957 Riboflavin + 0.208977 L-Serine + 0.004201 Sulfate + 0.000215957 5,6,7,8-Tetrahydrofolate + 0.000215957 Thiamine diphosphate + 0.245675 L-Threonine + 0.0550478 L-Tryptophan + 0.133541 L-Tyrosine + 0.0968419 Undecaprenyl-diphospho-N-acetylmuramoyl-(N-acetylglucosamine)-L-ala-D-glu-meso-2,6-diaminopimeloyl-D-ala-D-ala + 0.139553 UTP + 0.409798 L-Valine + 0.000330231 Zinc => 52.2462 ADP + 52.2462 H+ + 52.242 Phosphate + 0.749462 Diphosphate  (cytosol)

7. 3 hydroxyacyl CoA dehydratase  3 hydroxydodecanoyl CoA
   (S)-3-Hydroxydodecanoyl-CoA <=> H2O + Trans Dodec 2 enoyl CoA  (cytosol)
   Genes: WP_019574917.1

8. Flavodoxin reductase (NADPH), EC 1.19.1.1, 1.19.1.
   H+ + NADPH + Flavodoxin (oxidized) - obsolete => NADP+ + Flavodoxin (reduced) - obsolete  (cytosol)
   Genes: (WP_019574933.1 and WP_084679638.1) or (WP_019575489.1 and WP_084679638.1)

9. Glutaredoxin reductase, EC 1.8.4.2
   Glutaredoxin (oxidized) + 2 Reduced glutathione => Glutaredoxin (reduced) + Oxidized glutathione  (cytosol)
   Genes: WP_019574009.1 or WP_019576091.1

10. Glutathione peroxidase
   Oxidized glutathione + 2 H2O <=> 2 Reduced glutathione + Hydrogen peroxide  (extracellular space)
   Genes: WP_019573568.1

11. 3 hydroxyacyl CoA dehydrogenase  acetoacetyl CoA
   Acetoacetyl-CoA + H+ + NADH <=> NAD+ + S 3 Hydroxybutyryl CoA  (cytosol)
   Genes: WP_019574177.1 or WP_019577199.1

12. 3 hydroxyacyl CoA dehydratase  3 hydroxybutanoyl CoA
   S 3 Hydroxybutyryl CoA <=> Crotonoyl-CoA + H2O  (cytosol)
   Genes: WP_019574917.1

13. 3-ketoacyl-CoA thiolase, EC 2.3.1.9
   3-Oxohexanoyl-CoA + CoA => Acetyl-CoA + Butanoyl-CoA  (cytosol)
   Genes: WP_019575698.1 or WP_019576401.1

14. Hydroxymethylglutaryl CoA synthase (ir), EC 2.3.3.10
   Acetoacetyl-CoA + Acetyl-CoA + H2O => CoA + H+ + Hydroxymethylglutaryl CoA  (cytosol)

15. 3-ketoacyl-CoA thiolase, EC 2.3.1.9
   3-Oxooctanoyl-CoA + CoA => Acetyl-CoA + Hexanoyl-CoA (n-C6:0CoA)  (cytosol)
   Genes: WP_019575698.1

16. 3-ketoacyl-CoA thiolase, EC 2.3.1.9
   3-Oxodecanoyl-CoA + CoA => Acetyl-CoA + Octanoyl-CoA (n-C8:0CoA)  (cytosol)
   Genes: WP_019575698.1

17. 3-ketoacyl-CoA thiolase, EC 2.3.1.9
   3-Oxododecanoyl-CoA + CoA => Acetyl-CoA + Decanoyl-CoA (n-C10:0CoA)  (cytosol)
   Genes: WP_019575698.1

18. 3-ketoacyl-CoA thiolase, EC 2.3.1.9
   3-Oxotetradecanoyl-CoA + CoA => Acetyl-CoA + Dodecanoyl-CoA (n-C12:0CoA)  (cytosol)
   Genes: WP_019575698.1

19. 3-ketoacyl-CoA thiolase, EC 2.3.1.9
   3-Oxohexadecanoyl-CoA + CoA => Acetyl-CoA + Tetradecanoyl-CoA (n-C14:0CoA)  (cytosol)
   Genes: WP_019575698.1

20. OP4ENH3, EC 4.2.1.80
   H2O + 2-Oxopent-4-enoate => 4-Hydroxy-2-oxopentanoate  (cytosol)
   Genes: WP_019574348.1

21. HOPNTAL3, EC 4.1.3.39
   4-Hydroxy-2-oxopentanoate => Acetaldehyde + Pyruvate  (cytosol)

22. Alcohol dehydrogenase (ethanol, NADP), EC 1.1.1.71
   Acetaldehyde + H+ + NADPH => Ethanol + NADP+  (cytosol)
   Genes: WP_019572348.1

23. Phosphoglycerate mutase, EC 5.4.2.12
   3-Phospho-D-glycerate <=> D-Glycerate 2-phosphate  (cytosol)
   Genes: WP_019575993.1

Genes: WP_019572348.1, WP_019575493.1, WP_019572268.1, WP_019572851.1, WP_031256856.1, WP_019574917.1, WP_019574933.1, WP_084679638.1, WP_019575489.1, WP_019574009.1, WP_019576091.1, WP_019573568.1, WP_019574177.1, WP_019577199.1, WP_019575698.1, WP_019576401.1, WP_019574348.1, WP_019575993.1